# TRANSCRIPTION_REGULATOR_WRKY

Organism: Gossypium arboreum
Source: PlantGSEA

WRKY Transcription Regulator

Genes (117):
Cotton_A_26559, Cotton_A_27707, Cotton_A_30710, Cotton_A_17517, Cotton_A_05980, Cotton_A_21953, Cotton_A_40588, Cotton_A_39716, Cotton_A_21939, Cotton_A_15693, Cotton_A_21202, Cotton_A_18714, Cotton_A_32664, Cotton_A_17743, Cotton_A_08728, Cotton_A_15056, Cotton_A_19209, Cotton_A_15595, Cotton_A_12052, Cotton_A_39544, Cotton_A_22063, Cotton_A_07250, Cotton_A_40501, Cotton_A_01173, Cotton_A_17084,
Cotton_A_22053, Cotton_A_36979, Cotton_A_08680, Cotton_A_31763, Cotton_A_19208, Cotton_A_26644, Cotton_A_22072, Cotton_A_18412, Cotton_A_01130, Cotton_A_19944, Cotton_A_17556, Cotton_A_01174, Cotton_A_28197, Cotton_A_36981, Cotton_A_06570, Cotton_A_12399, Cotton_A_10225, Cotton_A_04044, Cotton_A_25753, Cotton_A_22934, Cotton_A_04667, Cotton_A_02399, Cotton_A_22086, Cotton_A_04316, Cotton_A_20681,
Cotton_A_11262, Cotton_A_24012, Cotton_A_03326, Cotton_A_14392, Cotton_A_40508, Cotton_A_22615, Cotton_A_29468, Cotton_A_40484, Cotton_A_04813, Cotton_A_02412, Cotton_A_29496, Cotton_A_28180, Cotton_A_39979, Cotton_A_06788, Cotton_A_17778, Cotton_A_12365, Cotton_A_16658, Cotton_A_17309, Cotton_A_32721, Cotton_A_04174, Cotton_A_21012, Cotton_A_03693, Cotton_A_14073, Cotton_A_19820, Cotton_A_16006,
Cotton_A_15519, Cotton_A_40437, Cotton_A_31263, Cotton_A_06179, Cotton_A_25910, Cotton_A_18314, Cotton_A_31540, Cotton_A_32020, Cotton_A_25122, Cotton_A_27518, Cotton_A_18181, Cotton_A_20678, Cotton_A_23199, Cotton_A_11266, Cotton_A_06025, Cotton_A_04505, Cotton_A_40751, Cotton_A_28997, Cotton_A_20682, Cotton_A_30559, Cotton_A_05632, Cotton_A_15733, Cotton_A_33968, Cotton_A_37073, Cotton_A_08460,
Cotton_A_02091, Cotton_A_36412, Cotton_A_32130, Cotton_A_12289, Cotton_A_26747, Cotton_A_11750, Cotton_A_09623, Cotton_A_23549, Cotton_A_06804, Cotton_A_14745, Cotton_A_35044, Cotton_A_03426, Cotton_A_36688, Cotton_A_29872, Cotton_A_06024, Cotton_A_23215, Cotton_A_14875
